One subsystem of EMBL GEMs Duganella sacchari Sac 22, a genome-scale metabolic model of Duganella sacchari Sac 22: 37 reactions and 36 genes.
The model file names no subsystems; reactions are grouped by the subsystem or pathway that their identifiers have in BiGG, VMH, KEGG or MetaCyc, so a group may be only a fragment of its pathway.

1. Acetylornithine deacetylase, EC 3.5.1.16
   N2-Acetyl-L-ornithine + H2O => Acetate + Ornithine  (cytosol)
   Genes: WP_072787011.1

2. Ornithine carbamoyltransferase, EC 2.1.3.3
   Carbamoyl phosphate + Ornithine <=> L-Citrulline + H+ + Phosphate  (cytosol)
   Genes: WP_072790273.1

3. Argininosuccinate synthase, EC 6.3.4.5
   L-Aspartate + ATP + L-Citrulline => AMP + N(omega)-(L-Arginino)succinate + H+ + Diphosphate  (cytosol)
   Genes: WP_072790269.1

4. Argininosuccinate lyase, EC 4.3.2.1
   N(omega)-(L-Arginino)succinate <=> L-Arginine + Fumarate  (cytosol)
   Genes: WP_072786124.1

5. Arginine decarboxylase, EC 4.1.1.19
   L-Arginine + H+ => Agmatine + CO2  (cytosol)
   Genes: WP_072790091.1

6. Agmatinase, EC 3.5.3.11
   Agmatine + H2O => Putrescine + Urea  (cytosol)

7. Putrescine Transaminase, EC 2.6.1.82
   2-Oxoglutarate + Putrescine => 4-Aminobutanal + L-Glutamate  (cytosol)

8. Aminobutyraldehyde dehydrogenase, EC 1.2.1.3
   4-Aminobutanal + H2O + NAD+ => 4-Aminobutanoate + 2 H+ + NADH  (cytosol)
   Genes: WP_072781135.1 or WP_072785484.1

9. 4-aminobutyrate transaminase, EC 2.6.1.19
   4-Aminobutanoate + 2-Oxoglutarate => L-Glutamate + Succinic semialdehyde  (cytosol)
   Genes: WP_072785894.1

10. N-acetylglutamate synthase, EC 2.3.1.1
   Acetyl-CoA + L-Glutamate => N-Acetyl-L-glutamate + CoA + H+  (cytosol)
   Genes: WP_072781288.1 or WP_072785205.1

11. Acetylglutamate kinase, EC 2.7.2.8
   N-Acetyl-L-glutamate + ATP => N-Acetyl-L-glutamyl 5-phosphate + ADP  (cytosol)
   Genes: WP_072782901.1

12. N-acetyl-g-glutamyl-phosphate reductase, EC 1.2.1.38
   N-Acetyl-L-glutamate 5-semialdehyde + NADP+ + Phosphate <=> N-Acetyl-L-glutamyl 5-phosphate + H+ + NADPH  (cytosol)
   Genes: WP_072789008.1

13. Acetylornithine transaminase, EC 2.6.1.11
   N2-Acetyl-L-ornithine + 2-Oxoglutarate <=> N-Acetyl-L-glutamate 5-semialdehyde + L-Glutamate  (cytosol)
   Genes: WP_072785563.1

14. N-acetylornithine deacetylase
   N-Acetyl-L-glutamate 5-semialdehyde + H2O => Acetate + L-Glutamate 5-semialdehyde  (cytosol)
   Genes: WP_072787011.1

15. L-glutamate 5-semialdehyde dehydratase (spontaneous)
   L-Glutamate 5-semialdehyde => 1-Pyrroline-5-carboxylate + H+ + H2O  (cytosol)
   Genes: none (spontaneous)

16. 1-pyrroline-5-carboxylate dehydrogenase, EC 1.5.1.12
   1-Pyrroline-5-carboxylate + 2 H2O + NAD+ => L-Glutamate + H+ + NADH  (cytosol)
   Genes: WP_072783015.1

17. Glutamate 5-kinase, EC 2.7.2.11
   ATP + L-Glutamate => ADP + L-Glutamate 5-phosphate  (cytosol)
   Genes: WP_072784885.1

18. Glutamate-5-semialdehyde dehydrogenase, EC 1.2.1.41
   L-Glutamate 5-phosphate + H+ + NADPH => L-Glutamate 5-semialdehyde + NADP+ + Phosphate  (cytosol)
   Genes: WP_072785673.1

19. Pyrroline-5-carboxylate reductase, EC 1.5.1.2
   1-Pyrroline-5-carboxylate + 2 H+ + NADPH => NADP+ + L-Proline  (cytosol)
   Genes: WP_072785400.1

20. Proline dehydrogenase, EC 1.5.99.8
   FAD + L-Proline => 1-Pyrroline-5-carboxylate + FADH2 + H+  (cytosol)
   Genes: WP_072783015.1

21. Gamma-hydroxybutyrate dehydrogenase (NADH), EC 1.1.1.61
   H+ + NADH + Succinic semialdehyde <=> Gamma-hydroxybutyrate + NAD+  (cytosol)
   Genes: WP_072782421.1

22. Succinate-semialdehyde dehydrogenase (NAD), EC 1.2.1.24
   H2O + NAD+ + Succinic semialdehyde => 2 H+ + NADH + Succinate  (cytosol)
   Genes: WP_072782941.1

23. Succinate-semialdehyde dehydrogenase (NADP), EC 1.2.1.79
   H2O + NADP+ + Succinic semialdehyde => 2 H+ + NADPH + Succinate  (cytosol)
   Genes: WP_072782941.1 or WP_072783411.1 or WP_072786452.1

24. Spermidine synthase, EC 2.5.1.16
   S-Adenosylmethioninamine + Putrescine => 5-Methylthioadenosine + H+ + Spermidine  (cytosol)
   Genes: WP_072782948.1 or WP_084560213.1

25. Methylthioadenosine nucleosidase, EC 3.2.2.9
   5-Methylthioadenosine + H2O => 5-Methylthio-D-ribose + Adenine  (cytosol)
   Genes: WP_072783013.1

26. L Arginine pyruvate transaminase, EC 2.6.1.84
   L-Arginine + Pyruvate <=> L-Alanine + 2-Oxoarginine  (cytosol)
   Genes: WP_072781954.1

27. Oxoarginine decarboxylase, EC 4.1.1.75
   H+ + 2-Oxoarginine => CO2 + 4-Guanidinobutanal  (cytosol)

28. 4 Guanidinobutanoate, EC 1.2.1.54
   H2O + NAD+ + 4-Guanidinobutanal => 2 H+ + NADH + 4 Guanidinobutanoate  (cytosol)
   Genes: WP_072785888.1

29. 4-Guanidinobutanoate amidinohydrolase, EC 3.5.3.7
   H2O + 4 Guanidinobutanoate => 4-Aminobutanoate + Urea  (cytosol)

30. Arginine succinyltransferase, EC 2.3.1.109
   L-Arginine + Succinyl-CoA => CoA + H+ + N2-Succinyl-L-arginine  (cytosol)
   Genes: WP_072785568.1 or (WP_072785565.1 and WP_072785568.1)

31. Succinylarginine dihydrolase, EC 3.5.3.23
   2 H+ + 2 H2O + N2-Succinyl-L-arginine => CO2 + 2 Ammonium + N2-Succinyl-L-ornithine  (cytosol)
   Genes: WP_072785563.1 or WP_072785573.1

32. Succinylornithine transaminase, EC 2.6.1.81
   2-Oxoglutarate + N2-Succinyl-L-ornithine => L-Glutamate + N2-Succinyl-L-glutamate 5-semialdehyde  (cytosol)
   Genes: WP_072785563.1

33. Succinylglutamic semialdehyde dehydrogenase, EC 1.2.1.71
   H2O + NAD+ + N2-Succinyl-L-glutamate 5-semialdehyde => 2 H+ + NADH + N2-Succinyl-L-glutamate  (cytosol)
   Genes: WP_072785570.1

34. Succinylglutamate desuccinylase, EC 3.5.1.96
   H2O + N2-Succinyl-L-glutamate => L-Glutamate + Succinate  (cytosol)
   Genes: WP_072785577.1

35. Adenosylmethionine decarboxylase, EC 4.1.1.50
   S-Adenosyl-L-methionine + H+ => S-Adenosylmethioninamine + CO2  (cytosol)
   Genes: WP_072782956.1

36. Aminopeptidase (pro-gly)
   H2O + L-Prolinylglycine => Glycine + L-Proline  (cytosol)
   Genes: WP_072789878.1 or WP_072790510.1

37. Carbamoyl-phosphate synthase (glutamine-hydrolysing), EC 6.3.5.5
   2 ATP + L-Glutamine + H2O + Bicarbonate => 2 ADP + Carbamoyl phosphate + L-Glutamate + 2 H+ + Phosphate  (cytosol)
   Genes: WP_072786703.1 or WP_072786704.1 or (WP_072786703.1 and WP_072786704.1)

Subsystem: Arginine and proline metabolism